Toll and Imd signaling pathway - Anopheles albimanus
KEGG pathway aali04624
Organism: Anopheles albimanus (Eukaryotes > Animals > Insects > Diptera)
Genes are placed on KEGG's reference pathway by orthology. The organism may not use every step.
Class: Organismal Systems > Immune system

[Interactions and regulation (reference wiring, genes placed by orthology)]
- 118465826 [GNBP3] activates 118457402 [MODSP].
- 118464454 [PGRP]/118464455 [PGRP]/118460099 [PGRP] activates 118457402 [MODSP].
- 118464454 [PGRP]/118464455 [PGRP]/118460099 [PGRP] binds GNBP1.
- GNBP1 activates 118457402 [MODSP].
- spz5 activates Toll-6 group (Toll-6, Tollo, Toll-7, 118460559 [TL], 118460567 [TL], 118464804 [TL], 118462472 [TL]).
- Toll-6 group activates Myd88.
- 118459339 [IRAK1] activates cact by phosphorylation.
- slmb activates cact by ubiquitination.
- Duox activates Hydrogen peroxide.
- Mekk1 activates lic by phosphorylation.
- lic activates 118462892 [P38] by phosphorylation.
- 118462892 [P38] activates Atf-2 by phosphorylation.
- eff/118456592 [UBE2D] binds Uev1A and Diap2.
- Uev1A binds 118463430 [UBE2N].
- Diap2 binds 118463430 [UBE2N].
- Diap2 binds 118467891 [CASP8] (ubiquitination).
- 118467891 [CASP8] binds 118466279 [FADD].
- Tak1 activates key by phosphorylation.
- key binds IKKbeta.

[Genes]
- 118465826: beta-1,3-glucan-binding protein-like [K20692]
- GNBP1 (118467175): beta-1,3-glucan-binding protein 2-like [K20697]
- 118464454: peptidoglycan-recognition protein SC2-like [K01446]
- 118464455: peptidoglycan-recognition protein SC2-like [K01446]
- 118460099: peptidoglycan-recognition protein 2-like [K01446]
- 118457402: modular serine protease-like [K20674; EC 3.4.21.-]
- 118463975: serine protease persephone-like [K20671; EC 3.4.21.-]
- 118458160: serine protease persephone-like [K20671; EC 3.4.21.-]
- 118458166: serine protease persephone-like [K20671; EC 3.4.21.-]
- 118458181: serine protease persephone-like [K20671; EC 3.4.21.-]
- spz5 (118465726): protein spaetzle 5-like [K20694]
- 118460559: protein toll-like [K18809]
- 118460567: protein toll-like [K18809]
- Toll-6 (118462716): toll-like receptor 6 [K18809]
- Tollo (118462717): toll-like receptor Tollo [K18809]
- Toll-7 (118464328): toll-like receptor 7 [K18809]
- 118464804: toll-like receptor Tollo [K18809]
- 118462472: LOW QUALITY PROTEIN: toll-like receptor Tollo [K18809]
- Myd88 (118464029): myeloid differentiation primary response protein MyD88-like [K04729]
- 118459339: serine/threonine-protein kinase pelle-like [K04730; EC 2.7.11.1]
- cact (118459760): NF-kappa-B inhibitor cactus-like [K04734]
- slmb (118468497): beta-TrCP-like [K03362]
- 118465276: defensin-like [K20668]
- 118456544: cecropin-B [K20696]
- 118456564: cecropin-C type 1-like [K20696]
- 118467239: cecropin-A1-like [K20696]
- PGRP-LB (118458523): peptidoglycan-recognition protein LB-like [K24076; EC 3.5.1.28]
- eff (118464308): ubiquitin-conjugating enzyme E2-17 kDa [K06689; EC 2.3.2.23]
- 118456592: ubiquitin-conjugating enzyme E2-17 kDa-like [K06689; EC 2.3.2.23]
- Diap2 (118464642): death-associated inhibitor of apoptosis 2-like [K16060]
- Uev1A (118466220): ubiquitin-conjugating enzyme E2 variant 2-like [K10704]
- 118463430: ubiquitin-conjugating enzyme E2 N [K10580; EC 2.3.2.23]
- 118466279: uncharacterized protein LOC118466279 [K02373]
- 118467891: caspase-8-like [K04398; EC 3.4.22.61]
- Tak1 (118457548): mitogen-activated protein kinase kinase kinase 7-like [K04427; EC 2.7.11.25]
- Mekk1 (118461596): mitogen-activated protein kinase kinase kinase 4-like isoform X1 [K04428; EC 2.7.11.25]
- lic (118463072): dual specificity mitogen-activated protein kinase kinase 6-like [K04432; EC 2.7.12.2]
- 118462892: mitogen-activated protein kinase p38b-like isoform X1 [K04441; EC 2.7.11.24]
- Atf-2 (118460934): cyclic AMP-dependent transcription factor ATF-2-like [K04450]
- Duox (118460842): dual oxidase-like [K13411; EC 1.6.3.1, 1.11.1.-]
- 118461839: stress-activated protein kinase JNK-like isoform X1 [K04440; EC 2.7.11.24]
- bsk (118461841): stress-activated protein kinase JNK isoform X1 [K04440; EC 2.7.11.24]
- Jra (118466810): transcription factor AP-1-like [K04448]
- key (118467474): NF-kappa-B essential modulator-like [K20700]
- IKKbeta (118468506): inhibitor of nuclear factor kappa-B kinase subunit beta-like [K07209; EC 2.7.11.10]
- 118459703: ankyrin-2-like [K09255]
- 118459704: ankyrin-3-like isoform X1 [K09255]
- 118458822: ankyrin-3-like isoform X1 [K09255]
